Organism: Ferruginibacter albus KIS38-8, genome GCF_020042285.1 (Bacteroidota); 2 of 11 orthologous groups of one pathway present.

- ThiH, 2-iminoacetate synthase ThiH (COG1060; EC 4.1.99.19): K9M53_RS00310 (WP_224016896.1, 374 aa), K9M53_RS07300 (WP_224018974.1, 386 aa)
  L-tyrosine + S-adenosyl-L-methionine + NADPH = 2-iminoacetate + 4-methylphenol + 5'-deoxyadenosine + L-methionine + NADP(+)
- ThiL, Thiamine monophosphate kinase (COG0611; EC 2.7.4.16): K9M53_RS15615 (WP_224016656.1, 344 aa)
  thiamine phosphate + ATP = thiamine diphosphate + ADP
Not found in this genome: ThiC (COG0422), ThiD (COG0351), ThiS (COG2104), ThiE (COG0352), ThiI (COG0301), ThiG (COG2022), ThiM (COG2145), ThiN (COG1564), ThiR (COG1992)

Pathway or system: Thiamine biosynthesis.
